Protein biosynthesis > mRNA quality control
Secale cereale, MapMan bin assignment (PLAZA 5.0)

Identifier: 17.3
Parent bin: Protein biosynthesis
Child terms with annotated genes: Protein biosynthesis > mRNA quality control > Exon Junction complex (EJC) (24); Protein biosynthesis > mRNA quality control > NMD Nonsense-Mediated Decay (23); Protein biosynthesis > mRNA quality control > NGD No-Go Decay (11)

Protein biosynthesis > mRNA quality control > Exon Junction complex (EJC) (24):
GWHGASIY000898 GWHGASIY001030 GWHGASIY004592 GWHGASIY004684 GWHGASIY007004 GWHGASIY007245 GWHGASIY011861 GWHGASIY013850 GWHGASIY015095 GWHGASIY015955 GWHGASIY015962 GWHGASIY017600 GWHGASIY018308 GWHGASIY019664 GWHGASIY020213 GWHGASIY022472 GWHGASIY029306 GWHGASIY029354 GWHGASIY033013 GWHGASIY035072 GWHGASIY038448 GWHGASIY038525 GWHGASIY039580 GWHGASIY041316

Protein biosynthesis > mRNA quality control > NMD Nonsense-Mediated Decay (23):
GWHGASIY031571, GWHGASIY009891, GWHGASIY007539, GWHGASIY018311, GWHGASIY018597, GWHGASIY022570, GWHGASIY008107, GWHGASIY016542, GWHGASIY031570, GWHGASIY008114, GWHGASIY022572, GWHGASIY009726, GWHGASIY008986, GWHGASIY006232, GWHGASIY003023, GWHGASIY006460, GWHGASIY008146, GWHGASIY006018, GWHGASIY025659, GWHGASIY036236, GWHGASIY036235, GWHGASIY032235, GWHGASIY034394

Protein biosynthesis > mRNA quality control > NGD No-Go Decay (11):
GWHGASIY024869, GWHGASIY011926, GWHGASIY005235, GWHGASIY006559, GWHGASIY033760, GWHGASIY027207, GWHGASIY011925, GWHGASIY010291, GWHGASIY036786, GWHGASIY011285, GWHGASIY033761
